Biotin biosynthesis in Marinomonas hwangdonensis

Class: Cofactor biosynthesis. Proteins placed by automatic annotation (unreviewed entries).

Sub-pathway: 7,8-diaminononanoate from 8-amino-7-oxononanoate (SAM route)
Step 1 of 1: adenosylmethionine--8-amino-7-oxononanoate transaminase (EC 2.6.1.62). Genes: bioA (EBI00_05040, A0A3M8QB50)
  (8S)-8-amino-7-oxononanoate + S-adenosyl-L-methionine = S-adenosyl-4-methylsulfanyl-2-oxobutanoate + (7R,8S)-7,8-diammoniononanoate [RHEA:16861]

Sub-pathway: biotin from 7,8-diaminononanoate
Step 1 of 2: dethiobiotin synthase (EC 6.3.3.3). Genes: bioD (EBI00_05010, A0A3M8QAK9)
  (7R,8S)-7,8-diammoniononanoate + CO2 + ATP = (4R,5S)-dethiobiotin + ADP + phosphate + 3 H(+) [RHEA:15805]
Step 2 of 2: biotin synthase (EC 2.8.1.6). Genes: bioB (EBI00_05030, A0A3M8Q876)
  (4R,5S)-dethiobiotin + (sulfur carrier)-SH + 2 reduced [2Fe-2S]-[ferredoxin] + 2 S-adenosyl-L-methionine = (sulfur carrier)-H + biotin + 2 5'-deoxyadenosine + 2 L-methionine + 2 oxidized [2Fe-2S]-[ferredoxin] [RHEA:22060]

Not placed at a step:
Member: malonyl-[acyl-carrier protein] O-methyltransferase (EC 2.1.1.197). Genes: bioC (EBI00_05015, A0A3M8Q8C9)
  malonyl-[ACP] + S-adenosyl-L-methionine = malonyl-[ACP] methyl ester + S-adenosyl-L-homocysteine [RHEA:17105]
Member: 8-amino-7-oxononanoate synthase (EC 2.3.1.47). Genes: bioF (EBI00_05025, A0A3M8Q854)
  6-carboxyhexanoyl-[ACP] + L-alanine + H(+) = (8S)-8-amino-7-oxononanoate + holo-[ACP] + CO2 [RHEA:42288]
